Protoporphyrin-IX biosynthesis in Neogobius melanostomus

Class: Porphyrin-containing compound metabolism. Proteins placed by automatic annotation (unreviewed entries).

Sub-pathway: 5-aminolevulinate from glycine
Step 1 of 1: 5-aminolevulinate synthase (EC 2.3.1.37). Genes: ENSNMLG00000006237.1 (A0A8C6SPM1), ENSNMLG00000018955.1 (A0A8C6TZY5)
  succinyl-CoA + glycine + H(+) = 5-aminolevulinate + CO2 + CoA [RHEA:12921]

Sub-pathway: coproporphyrinogen-III from 5-aminolevulinate
Step 1 of 4: porphobilinogen synthase (EC 4.2.1.24). Genes: ENSNMLG00000003756.1 (A0A8C6SH60)
  2 5-aminolevulinate = porphobilinogen + 2 H2O + H(+) [RHEA:24064]
Step 2 of 4: hydroxymethylbilane synthase (EC 2.5.1.61). Genes: ENSNMLG00000009211.1 (A0A8C6SZD2)
  4 porphobilinogen + H2O = hydroxymethylbilane + 4 NH4(+) [RHEA:13185]
Step 3 of 4: uroporphyrinogen-III synthase (EC 4.2.1.75). Genes: ENSNMLG00000022553.1 (A0A8C6UHB6)
  hydroxymethylbilane = uroporphyrinogen III + H2O [RHEA:18965]
Step 4 of 4: uroporphyrinogen decarboxylase (EC 4.1.1.37). Genes: ENSNMLG00000018274.1 (A0A8C6TYG7)
  uroporphyrinogen III + 4 H(+) = coproporphyrinogen III + 4 CO2 [RHEA:19865]
  uroporphyrinogen I + 4 H(+) = coproporphyrinogen I + 4 CO2 [RHEA:31239]

Sub-pathway: protoporphyrinogen-IX from coproporphyrinogen-III (O2 route)
Step 1 of 1: coproporphyrinogen oxidase (EC 1.3.3.3). Genes: ENSNMLG00000018516.1 (A0A8C6U0Q2)
  coproporphyrinogen III + O2 + 2 H(+) = protoporphyrinogen IX + 2 CO2 + 2 H2O [RHEA:18257]

Sub-pathway: protoporphyrin-IX from protoporphyrinogen-IX
Step 1 of 1: protoporphyrinogen oxidase (EC 1.3.3.4). Genes: ENSNMLG00000021493.1 (A0A8C6UL57)
  protoporphyrinogen IX + 3 O2 = protoporphyrin IX + 3 H2O2 [RHEA:25576]
